MapMan bin: RNA processing > pre-mRNA splicing > U1/U2/U4/U5-associated Sm accessory ribonucleoprotein complex > component Sm-G
Species: Saccharum spontaneum
Database: MapMan bin assignment (PLAZA 5.0)
Identifier: 16.2.2.7
Parent bin: RNA processing > pre-mRNA splicing > U1/U2/U4/U5-associated Sm accessory ribonucleoprotein complex

Genes assigned to this bin (6):
- Sspon.02G0047220-1P
- Sspon.02G0017820-1A
- Sspon.02G0017820-2B
- Sspon.02G0047220-1C
- Sspon.01G0040320-1B
- Sspon.01G0040320-2C
